Enterobactin biosynthesis in Aliikangiella marina

Class: Siderophore biosynthesis. Proteins placed by automatic annotation (unreviewed entries).

Member. Genes: FLL45_05255 (A0A545TJG3)
  apo-[aryl-carrier protein] + CoA = holo-[aryl-carrier protein] + adenosine 3',5'-bisphosphate + H(+) [RHEA:48404]
  apo-[peptidyl-carrier protein] + CoA = holo-[peptidyl-carrier protein] + adenosine 3',5'-bisphosphate + H(+) [RHEA:46228]
